Pathway: Butanoate metabolism - Caldicellulosiruptor kronotskyensis
KEGG pathway ckn00650
Organism: Caldicellulosiruptor kronotskyensis (Prokaryotes > Bacteria > other Bacillota > Caldicellulosiruptor)
Projected from a reference pathway through KEGG orthologs, so not all of it need apply to this organism.
Class: Metabolism > Carbohydrate metabolism

[Reactions]
- Pyruvate => (S)-2-Acetolactate. (S)-2-Acetolactate + CO2 <=> 2 Pyruvate (R00226, EC 2.2.1.6). Catalysed by acetolactate synthase I/II/III large subunit: Calkro_2145, Calkro_1960; acetolactate synthase I/III small subunit: Calkro_2144.
- Pyruvate => Acetyl-CoA. 2 Reduced ferredoxin + Acetyl-CoA + CO2 + 2 H+ <=> 2 Oxidized ferredoxin + Pyruvate + CoA (R01196, EC 1.2.7.1, 1.2.7.11). Catalysed by pyruvate ferredoxin oxidoreductase alpha subunit: Calkro_1778, Calkro_1007; pyruvate ferredoxin oxidoreductase beta subunit: Calkro_1777; pyruvate ferredoxin oxidoreductase delta subunit: Calkro_1779; pyruvate ferredoxin oxidoreductase gamma subunit: Calkro_1780, Calkro_1006; 2-oxoglutarate/2-oxoacid ferredoxin oxidoreductase subunit alpha: Calkro_1598; 2-oxoglutarate/2-oxoacid ferredoxin oxidoreductase subunit beta: Calkro_1597.
- Glutaconyl-1-CoA => Crotonoyl-CoA. Glutaconyl-1-CoA <=> Crotonoyl-CoA + CO2 (R03028, EC 1.3.8.6, 7.2.4.5). Catalysed by carboxybiotin decarboxylase: Calkro_0331; glutaconyl-CoA/methylmalonyl-CoA decarboxylase subunit gamma: Calkro_0330, Calkro_1383.
